One subsystem of EMBL GEMs Caloranaerobacter ferrireducens DY22619, a genome-scale metabolic model of Caloranaerobacter ferrireducens DY22619: 22 reactions and 24 genes.
The model file names no subsystems; reactions are grouped by the subsystem or pathway that their identifiers have in BiGG, VMH, KEGG or MetaCyc, so a group may be only a fragment of its pathway.

- L-Aspartate + GTP + IMP => N6-(1,2-Dicarboxyethyl)-AMP + GDP + 2 H+ + Phosphate in the cytosol. Adenylosuccinate synthase (EC 6.3.4.4), encoded by WP_069650993.1.
- N6-(1,2-Dicarboxyethyl)-AMP <=> AMP + Fumarate in the cytosol. Adenylsuccinate lyase (EC 4.3.2.2), encoded by WP_069649544.1.
- (S)-2-[5-Amino-1-(5-phospho-D-ribosyl)imidazole-4-carboxamido]succinate <=> 5-Amino-1-(5-Phospho-D-ribosyl)imidazole-4-carboxamide + Fumarate in the cytosol. Adenylosuccinate lyase (EC 4.3.2.2), encoded by WP_069649544.1.
- 10-Formyltetrahydrofolate + 5-Amino-1-(5-Phospho-D-ribosyl)imidazole-4-carboxamide <=> 5-Formamido-1-(5-phospho-D-ribosyl)imidazole-4-carboxamide + 5,6,7,8-Tetrahydrofolate in the cytosol. Phosphoribosylaminoimidazolecarboxamide formyltransferase (EC 2.1.2.3), encoded by WP_083238853.1.
- 10-Formyltetrahydrofolate + N1-(5-Phospho-D-ribosyl)glycinamide <=> N2-Formyl-N1-(5-phospho-D-ribosyl)glycinamide + H+ + 5,6,7,8-Tetrahydrofolate in the cytosol. Phosphoribosylglycinamide formyltransferase (EC 2.1.2.2), encoded by WP_069650292.1.
- ATP + N2-Formyl-N1-(5-phospho-D-ribosyl)glycinamide + L-Glutamine + H2O => ADP + 2-(Formamido)-N1-(5-phospho-D-ribosyl)acetamidine + L-Glutamate + H+ + Phosphate in the cytosol. Phosphoribosylformylglycinamidine synthase (EC 6.3.5.3), encoded by WP_069650295.1.
- ATP + 2-(Formamido)-N1-(5-phospho-D-ribosyl)acetamidine => ADP + 5-amino-1-(5-phospho-D-ribosyl)imidazole + 2 H+ + Phosphate in the cytosol. Phosphoribosylaminoimidazole synthase (EC 6.3.3.1), encoded by WP_069650293.1.
- 5-amino-1-(5-phospho-D-ribosyl)imidazole + ATP + Bicarbonate => 5-phosphoribosyl-5-carboxyaminoimidazole + ADP + H+ + Phosphate in the cytosol. Phosphoribosylaminoimidazole carboxylase (EC 6.3.4.18), encoded by WP_069650833.1.
- 5-amino-1-(5-phospho-D-ribosyl)imidazole-4-carboxylate <=> 5-phosphoribosyl-5-carboxyaminoimidazole in the cytosol. Phosphoribosylaminoimidazole carboxylase (mutase rxn) (EC 5.4.99.18), encoded by WP_069650833.1.
- L-Aspartate + Carbamoyl phosphate => N-Carbamoyl-L-aspartate + H+ + Phosphate in the cytosol. Aspartate carbamoyltransferase (EC 2.1.3.2), encoded by WP_069650386.1 and WP_069650387.1.
- (S)-Dihydroorotate + H2O <=> N-Carbamoyl-L-aspartate + H+ in the cytosol. Dihydroorotase (EC 3.5.2.3), encoded by WP_069650385.1.
- ATP + L-Glutamine + H2O + UTP => ADP + CTP + L-Glutamate + 2 H+ + Phosphate in the cytosol. CTP synthase (glutamine) (EC 6.3.4.2), encoded by WP_069650536.1.
- (S)-Dihydroorotate + Menaquinone 8 => Menaquinol 8 + Orotate in the cytosol. Dihydroorotic acid (menaquinone-8), encoded by WP_069650382.1 and WP_069650383.1.
- Orotidine 5'-phosphate + Diphosphate <=> Orotate + 5-Phospho-alpha-D-ribose 1-diphosphate in the cytosol. Orotate phosphoribosyltransferase (EC 2.4.2.10), encoded by WP_069650381.1.
- L-Glutamine + H2O + 5-Phospho-alpha-D-ribose 1-diphosphate => L-Glutamate + Diphosphate + 5-Phospho-beta-D-ribosylamine in the cytosol. Glutamine phosphoribosyldiphosphate amidotransferase (EC 2.4.2.14), encoded by WP_069650294.1 or WP_069650373.1.
- ATP + Glycine + 5-Phospho-beta-D-ribosylamine <=> ADP + N1-(5-Phospho-D-ribosyl)glycinamide + H+ + Phosphate in the cytosol. Phosphoribosylglycinamide synthase (EC 6.3.4.13), encoded by WP_069650290.1.
- H2O + IMP + NAD+ => H+ + NADH + Xanthosine 5'-phosphate in the cytosol. IMP dehydrogenase (EC 1.1.1.205), encoded by WP_069649084.1 or WP_069650301.1.
- ATP + Ammonium + Xanthosine 5'-phosphate => AMP + GMP + 2 H+ + Diphosphate in the cytosol. GMP synthase (EC 6.3.5.2), encoded by WP_069650832.1.
- DATP + GMP <=> DADP + GDP in the cytosol. Guanylate kinase  GMPdATP (EC 2.7.4.8), encoded by WP_069650205.1.
- ATP + L-Glutamine + H2O + Xanthosine 5'-phosphate => AMP + L-Glutamate + GMP + 2 H+ + Diphosphate in the cytosol. GMP synthase (EC 6.3.5.2), encoded by WP_069650300.1 or WP_069650832.1.
- H+ + Orotidine 5'-phosphate => CO2 + UMP in the cytosol. Orotidine-5'-phosphate decarboxylase (EC 4.1.1.23), encoded by WP_069650384.1.
- 5-amino-1-(5-phospho-D-ribosyl)imidazole-4-carboxylate + L-Aspartate + ATP => (S)-2-[5-Amino-1-(5-phospho-D-ribosyl)imidazole-4-carboxamido]succinate + ADP + H+ + Phosphate in the cytosol. Phosphoribosylaminoimidazolesuccinocarboxamide synthase (EC 6.3.2.6), encoded by WP_069650297.1.

Subsystem: Purine and Pyrimidine Biosynthesis